MapMan bin: Cytoskeleton organisation > nuclear dynamics > nuclear envelope to cytoskeleton bridging > actin cytoskeleton connecting factor (SINE)
Species: Actinidia chinensis
Database: MapMan bin assignment (PLAZA 5.0)
Identifier: 20.4.1.1
Parent bin: Cytoskeleton organisation > nuclear dynamics > nuclear envelope to cytoskeleton bridging

Genes assigned to this bin (2):
- Actinidia30557
- Actinidia22087
